L-ascorbate biosynthesis in Streptomyces toyocaensis

Class: Cofactor biosynthesis. Proteins placed by automatic annotation (unreviewed entries).

Other members. Genes: BU52_07470 (A0A081XW35)
